# Protein biosynthesis > organelle machinery > mitochondrial ribosome > large ribosomal subunit proteome > component mtRPL11

Organism: Arabidopsis thaliana
Source: MapMan bin assignment (PLAZA 5.0)

Genes assigned to this bin (1):
- MRPL11 (mitochondrial ribosomal protein L11)

Identifier: 17.7.1.1.11
Parent bin: Protein biosynthesis > organelle machinery > mitochondrial ribosome > large ribosomal subunit proteome
